A KEGG organism pathway
Organism: Oceanidesulfovibrio marinus (Prokaryotes > Bacteria > Thermodesulfobacteriota > Oceanidesulfovibrio)
Genes are placed on KEGG's reference pathway by orthology. The organism may not use every step.

## Reactions
* L-Tyrosine <=> 3-(4-Hydroxyphenyl)pyruvate. L-Tyrosine + 2-Oxoglutarate <=> 3-(4-Hydroxyphenyl)pyruvate + L-Glutamate (R00734, EC 2.6.1.1, 2.6.1.9). Catalysed by aspartate aminotransferase: E8L03_14165; histidinol-phosphate aminotransferase: hisC (E8L03_03205), hisC (E8L03_06855); aspartate aminotransferase: E8L03_08315.
* 3-(4-Hydroxyphenyl)pyruvate <=> 2-Hydroxy-3-(4-hydroxyphenyl)propenoate (R03342, EC 5.3.2.1). Catalysed by phenylpyruvate tautomerase: E8L03_19315.
* 2,4-Dihydroxyhept-2-enedioate => Succinate semialdehyde. Succinate semialdehyde + Pyruvate <=> 2,4-Dihydroxyhept-2-enedioate (R01647, EC 4.1.2.52). Catalysed by 4-hydroxy-2-oxoheptanedioate aldolase: E8L03_15775.
* Succinate semialdehyde => Succinate. Succinate semialdehyde + NAD+ + H2O <=> Succinate + NADH + H+ (R00713, EC 1.2.1.16). Catalysed by succinate-semialdehyde dehydrogenase / glutarate-semialdehyde dehydrogenase: E8L03_07105, E8L03_12725, E8L03_14015.
* Succinate semialdehyde => Succinate. Succinate semialdehyde + NADP+ + H2O <=> Succinate + NADPH + H+ (R00714, EC 1.2.1.16, 1.2.1.79). Catalysed by succinate-semialdehyde dehydrogenase / glutarate-semialdehyde dehydrogenase: E8L03_07105, E8L03_12725, E8L03_14015.
* 3,4-Dihydroxyphenylethyleneglycol <=> 3,4-Dihydroxymandelaldehyde. 3,4-Dihydroxyphenylethyleneglycol + NAD+ <=> 3,4-Dihydroxymandelaldehyde + NADH + H+ (R04880, EC 1.1.1.1). Catalysed by alcohol dehydrogenase: E8L03_11985; S-(hydroxymethyl)glutathione dehydrogenase / alcohol dehydrogenase: E8L03_01225; alcohol dehydrogenase: E8L03_12000.

The pathway described above: Tyrosine metabolism - Oceanidesulfovibrio marinus
KEGG pathway dms00350
Class: Metabolism > Amino acid metabolism
